# Protein modification > S-nitrosylation

Organism: Spirodela polyrhiza
Source: MapMan bin assignment (PLAZA 5.0)

Protein modification > S-nitrosylation > S-nitrosoglutathione reductase (GSNOR) (1):
Spipo17G0045500

Protein modification > S-nitrosylation > protein-S-nitrosothiol reductase (TRX5) (1):
Spipo9G0002200

Identifier: 18.7
Parent bin: Protein modification
Child terms with annotated genes: Protein modification > S-nitrosylation > S-nitrosoglutathione reductase (GSNOR) (1); Protein modification > S-nitrosylation > protein-S-nitrosothiol reductase (TRX5) (1)
